Organism: Daucus carota
Source: MapMan bin assignment (PLAZA 5.0)

Genes assigned to this bin (1):
- DCAR_019396

MapMan bin: Lipid metabolism > glycerolipid biosynthesis > phosphatidate > plastidial phosphatidate biosynthesis > lysophosphatidate acyltransferase (ATS2)
Identifier: 5.2.1.1.3
Parent bin: Lipid metabolism > glycerolipid biosynthesis > phosphatidate > plastidial phosphatidate biosynthesis
